Phosphatidylethanolamine biosynthesis in Asanoa ishikariensis

Class: Phospholipid metabolism. Proteins placed by automatic annotation (unreviewed entries).

Other members. Genes: SAMN05421684_1599 (A0A1H3MSQ5)
